Glycogen biosynthesis in Winogradskyella wandonensis

Class: Glycan biosynthesis. Proteins placed by automatic annotation (unreviewed entries).

Other members. Genes: glgB (DFQ05_0588, A0A4R1KV66)
